EMBL GEMs Lactobacillus secaliphilus DSM 17896: Carbohydrates and related molecules
Organism: Lactobacillus secaliphilus DSM 17896
7 reactions and 7 genes.
The model file names no subsystems; reactions are grouped by the subsystem or pathway that their identifiers have in BiGG, VMH, KEGG or MetaCyc, so a group may be only a fragment of its pathway.

1. Arabinose reductase, EC 1.1.1.2, 1.1.1.21
   L-Arabinose + H+ + NADPH ⇌ NADP+ + L Arabinitol  (cytosol)
   Genes: WP_057740036.1 or WP_057742085.1

2. Glyoxalate carboligase, EC 4.1.1.47
   2 Glyoxylate + H+ → CO2 + 2 Hydroxy 3 oxopropanoate  (cytosol)

3. 2 hydroxy 3 oxopropionate reductase  NAD, EC 1.1.1, 1.1.1.60
   (R)-Glycerate + NAD+ ⇌ H+ + NADH + 2 Hydroxy 3 oxopropanoate  (cytosol)
   Genes: WP_057741162.1

4. Gluconokinase, EC 2.7.1.12
   ATP + D Gluconate → 6-Phospho-D-gluconate + ADP + H+  (cytosol)
   Genes: WP_057741893.1

5. Alpha N arabinofuranosidase
   3 H2O + Alpha L Arabinan → 3 L-Arabinose  (extracellular space)
   Genes: WP_057740746.1

6. B phosphoglucomutase, EC 5.4.2.6
   Beta D glucose 6 phosphate ⇌ Beta D Glucose 1 phosphate  (cytosol)
   Genes: WP_057739852.1

7. Salicin 6 phosphate glucohydrolase, EC 3.2.1.86
   H2O + Salicin 6-phosphate → D-Glucose 6-phosphate + 2 Hydroxymethyl phenol  (cytosol)
   Genes: WP_057741482.1